# Nitrogen metabolism - Nitratireductor mangrovi
KEGG pathway niy00910
Organism: Nitratireductor mangrovi (Prokaryotes > Bacteria > Alphaproteobacteria > Nitratireductor)
Derived from the reference map by orthology, which does not show that the pathway is active here.
Class: Metabolism > Energy metabolism

[Assimilatory nitrate reduction, nitrate => ammonia (module M00531, complete in this genome)]
1. Nitrate <=> Nitrite. Nitrite + Acceptor + H2O <=> Nitrate + Reduced acceptor (R00798, EC 1.7.99.-). Catalysed by assimilatory nitrate reductase catalytic subunit: FQ775_04490; nitrate reductase (cytochrome): napA (FQ775_05580); nitrate reductase (cytochrome), electron transfer subunit: FQ775_05585.
2. Nitrite => Ammonia. Ammonia + 3 NAD+ + 2 H2O <=> Nitrite + 3 NADH + 3 H+ (R00787, EC 1.7.1.4). Catalysed by nitrite reductase [NAD(P)H] small subunit: nirD (FQ775_04495); nitrite reductase [NAD(P)H] large subunit: FQ775_04505. Alternatively: Ammonia + 3 NADP+ + 2 H2O <=> Nitrite + 3 NADPH + 3 H+ (R00789, EC 1.7.1.4). Catalysed by nitrite reductase [NAD(P)H] small subunit: nirD; nitrite reductase [NAD(P)H] large subunit: FQ775_04505.

[Denitrification, nitrate => nitrogen (module M00529, partly present)]
1. Nitrate <=> Nitrite. Reaction R00798 (FQ775_04490, napA, FQ775_05585), as in step 1 of module M00531.
Alternative to step 1: Nitrate => Nitrite. 2 Ferrocytochrome + Nitrate <=> 2 Ferricytochrome + Nitrite + H2O (R03071, EC 1.9.6.1). Catalysed by nitrate reductase (cytochrome): napA.
2. Nitrite => Nitric oxide. Nitric oxide + H2O + Ferricytochrome c <=> Nitrite + Ferrocytochrome c + H+ (R00783, EC 1.7.2.1). Catalysed by nitrite reductase (NO-forming): nirK (FQ775_05545). Alternatively: Nitric oxide + H2O + Oxidized azurin <=> Nitrite + Reduced azurin + H+ (R00785, EC 1.7.2.1). Catalysed by nitrite reductase (NO-forming): nirK.
3. Nitric oxide => Nitrous oxide. Reaction R00294. No gene is listed for this step.
4. Nitrous oxide => Nitrogen. Reaction R02804. No gene is listed for this step.

[Further reactions]
Ammonia => L-Glutamine. ATP + L-Glutamate + Ammonia <=> ADP + Orthophosphate + L-Glutamine (R00253, EC 6.3.1.2). Catalysed by glutamine synthetase: glnA (FQ775_04230), FQ775_15440, FQ775_15495, FQ775_20940, FQ775_23485.
L-Glutamate <=> Ammonia. L-Glutamate + NAD+ + H2O <=> 2-Oxoglutarate + Ammonia + NADH + H+ (R00243, EC 1.4.1.2). Catalysed by glutamate dehydrogenase: FQ775_05875.
L-Glutamate <=> Ammonia. L-Glutamate + NADP+ + H2O <=> 2-Oxoglutarate + Ammonia + NADPH + H+ (R00248, EC 1.4.1.13). Catalysed by glutamate synthase (NADPH) large chain: gltB (FQ775_21730); glutamate synthase (NADPH) small chain: FQ775_21725.
L-Glutamine => L-Glutamate. 2 L-Glutamate + NADP+ <=> L-Glutamine + 2-Oxoglutarate + NADPH + H+ (R00114, EC 1.4.1.13). Catalysed by glutamate synthase (NADPH) large chain: gltB; glutamate synthase (NADPH) small chain: FQ775_21725.
CO2 => HCO3-. HCO3- + H+ <=> CO2 + H2O (R10092, EC 4.2.1.1). Catalysed by carbonic anhydrase: FQ775_07480, FQ775_16140; carbonic anhydrase: FQ775_10825.
2-Nitropropane => Nitrite. Ethylnitronate + Oxygen + Reduced FMN <=> Acetaldehyde + Nitrite + FMN + H2O (R00025, EC 1.13.12.16). Catalysed by nitronate monooxygenase: FQ775_07655, FQ775_09305, FQ775_23020, FQ775_23250.

[Other genes on the map]
FQ775_04525: ABC transporter substrate-binding protein [K15576]
FQ775_04520: ABC transporter permease [K15577]
FQ775_23790: ATP-binding cassette domain-containing protein [K15578; EC 7.3.2.4]

[Modules complete in this genome]
Assimilatory nitrate reduction, nitrate => ammonia (M00531)
